Tryptophan metabolism - Oecophyllibacter saccharovorans
KEGG pathway neh00380
Organism: Oecophyllibacter saccharovorans (Prokaryotes > Bacteria > Alphaproteobacteria > Oecophyllibacter)
The steps and any description are KEGG's general ones. This genome's genes are matched to them by orthology.
Only part of this genome's gene assignments is listed here.
Class: Metabolism > Amino acid metabolism

Reactions
3-Hydroxyanthranilate => Cinnavalininate. 2 3-Hydroxyanthranilate + 4 Oxygen <=> Cinnavalininate + 2 Superoxide + 2 Hydrogen peroxide + 2 H+ (R02670, EC 1.11.1.6). Catalysed by catalase: E3E11_03000, E3E11_04075.
2-Oxoadipate => Glutaryl-CoA. 2-Oxoadipate + CoA + NAD+ <=> Glutaryl-CoA + CO2 + NADH + H+ (R01933, EC 1.2.1.-). Catalysed by dihydrolipoyl dehydrogenase: lpdA (E3E11_07910); 2-oxoglutarate dehydrogenase E2 component (dihydrolipoamide succinyltransferase): sucB (E3E11_04050).
